Pathway: ABC transporters - Capnocytophaga canis
KEGG pathway cacs02010
Organism: Capnocytophaga canis (Prokaryotes > Bacteria > Bacteroidota > Capnocytophaga)
The steps and any description are KEGG's general ones. This genome's genes are matched to them by orthology.
Only part of this genome's gene assignments is listed here.
Class: Environmental Information Processing > Membrane transport

[Interactions and regulation (reference wiring, genes placed by orthology)]
  Lipopolysaccharide is linked to lptB (relation type not given).

[Genes]
  lptB (ACF3OB_11435): lipopolysaccharide export system ATP-binding protein [K06861; EC 7.5.2.5]
